Organism: Phyllostachys edulis
Source: MapMan bin assignment (PLAZA 5.0)

Genes assigned to this bin (1):
- PH02Gene17641

MapMan bin: RNA processing > organelle machinery > RNA modification > C-to-U RNA editing > PPR-type RNA editing factor activities > RNA editing factor (GRS1/EMP9)
Identifier: 16.11.3.3.4.37
Parent bin: RNA processing > organelle machinery > RNA modification > C-to-U RNA editing > PPR-type RNA editing factor activities
